Fructose and mannose metabolism - Salinarchaeum sp. Harcht-Bsk1
KEGG pathway sali00051
Organism: Salinarchaeum sp. Harcht-Bsk1 (Prokaryotes > Archaea > Methanobacteriota > Salinarchaeum)
The steps and any description are KEGG's general ones. This genome's genes are matched to them by orthology.
Class: Metabolism > Carbohydrate metabolism

[Reactions]
  D-Mannose 6-phosphate <=> D-Mannose 1-phosphate (R01818, EC 5.4.2.8). Catalysed by phosphomannomutase / phosphoglucomutase: L593_08850.
  D-Fructose => D-Fructose 6-phosphate. ATP + D-Fructose <=> ADP + D-Fructose 6-phosphate (R00760, EC 2.7.1.4). Catalysed by fructokinase: L593_03910.
  D-Fructose 1,6-bisphosphate => D-Fructose 6-phosphate. D-Fructose 1,6-bisphosphate + H2O <=> D-Fructose 6-phosphate + Orthophosphate (R00762, EC 3.1.3.11). Catalysed by fructose-1,6-bisphosphatase I: L593_13015.
  D-Fructose 1,6-bisphosphate <=> D-Glyceraldehyde 3-phosphate. D-Fructose 1,6-bisphosphate <=> Glycerone phosphate + D-Glyceraldehyde 3-phosphate (R01068, EC 4.1.2.13). Catalysed by fructose-bisphosphate aldolase, class I: L593_00755; fructose-bisphosphate aldolase / 2-amino-3,7-dideoxy-D-threo-hept-6-ulosonate synthase: L593_00075.
  D-Glyceraldehyde 3-phosphate <=> Glycerone phosphate (R01015, EC 5.3.1.1). Catalysed by triosephosphate isomerase (TIM): L593_01930.
  D-Fructose => D-Fructose 1-phosphate. ATP + D-Fructose <=> ADP + D-Fructose 1-phosphate (R00866, EC 2.7.1.3). Catalysed by ketohexokinase: L593_12750.
  D-Fructose 1-phosphate <=> Glycerone phosphate + D-Glyceraldehyde (R02568, EC 4.1.2.13). Catalysed by fructose-bisphosphate aldolase, class I: L593_00755; fructose-bisphosphate aldolase / 2-amino-3,7-dideoxy-D-threo-hept-6-ulosonate synthase: L593_00075.
  1,4-beta-D-Mannan => D-Mannose. 1,4-beta-D-Mannan + (n-1) H2O <=> n D-Mannose (R01332, EC 3.2.1.78). Catalysed by mannan endo-1,4-beta-mannosidase: L593_05380.
  D-Sorbitol <=> D-Fructose. D-Sorbitol + NAD+ <=> D-Fructose + NADH + H+ (R00875, EC 1.1.1.14). Catalysed by L-iditol 2-dehydrogenase: L593_14285.
  Mannitol <=> D-Fructose. Mannitol + NAD+ <=> D-Fructose + NADH + H+ (R00868, EC 1.1.1.67). Catalysed by mannitol 2-dehydrogenase: L593_08045.
